A KEGG organism pathway
Organism: Planococcus plakortidis (Prokaryotes > Bacteria > Bacilli > Planococcus)
The steps and any description are KEGG's general ones. This genome's genes are matched to them by orthology.

Reactions:
- L-Methionine => S-Adenosyl-L-methionine. Orthophosphate + Diphosphate + S-Adenosyl-L-methionine <=> ATP + L-Methionine + H2O (R00177, EC 2.5.1.6). Catalysed by S-adenosylmethionine synthetase: BBI15_01895.
- 3-Dehydroshikimate => 3,5-Dehydroshikimate. 3-Dehydroshikimate + NADP+ <=> 3,5-Dehydroshikimate + NADPH + H+ (R12885, EC 1.1.1.25). Catalysed by shikimate dehydrogenase: BBI15_02985.

Name of this pathway: Biosynthesis of various plant secondary metabolites - Planococcus plakortidis
KEGG pathway ppla00999
Class: Metabolism > Biosynthesis of other secondary metabolites
